Thhalv10014495m.g targets
Eutrema salsugineum, PlantRegMap

Method: promoter scan with the factor's binding motif, no further support

Genes with the motif in their promoter (299):
Thhalv10000033m.g, Thhalv10000034m.g, Thhalv10000035m.g, Thhalv10000290m.g, Thhalv10000431m.g, Thhalv10000433m.g, Thhalv10000456m.g, Thhalv10000507m.g, Thhalv10000510m.g, Thhalv10000517m.g, Thhalv10000525m.g, Thhalv10000547m.g, Thhalv10000567m.g, Thhalv10000581m.g, Thhalv10000632m.g, Thhalv10000706m.g, Thhalv10000995m.g, Thhalv10001139m.g, Thhalv10001173m.g, Thhalv10001200m.g, Thhalv10001235m.g, Thhalv10001305m.g, Thhalv10001423m.g, Thhalv10001635m.g, Thhalv10001711m.g,
Thhalv10001812m.g, Thhalv10001815m.g, Thhalv10001823m.g, Thhalv10001913m.g, Thhalv10001945m.g, Thhalv10001950m.g, Thhalv10002019m.g, Thhalv10002036m.g, Thhalv10002124m.g, Thhalv10002144m.g, Thhalv10002217m.g, Thhalv10002245m.g, Thhalv10002247m.g, Thhalv10002306m.g, Thhalv10002354m.g, Thhalv10002367m.g, Thhalv10002391m.g, Thhalv10002443m.g, Thhalv10002449m.g, Thhalv10002699m.g, Thhalv10002791m.g, Thhalv10002826m.g, Thhalv10002946m.g, Thhalv10002948m.g, Thhalv10002979m.g,
Thhalv10003139m.g, Thhalv10003202m.g, Thhalv10003372m.g, Thhalv10003779m.g, Thhalv10003781m.g, Thhalv10003936m.g, Thhalv10004040m.g, Thhalv10004068m.g, Thhalv10004149m.g, Thhalv10004223m.g, Thhalv10004227m.g, Thhalv10004239m.g, Thhalv10004243m.g, Thhalv10004304m.g, Thhalv10004493m.g, Thhalv10004585m.g, Thhalv10004856m.g, Thhalv10004894m.g, Thhalv10005339m.g, Thhalv10005354m.g, Thhalv10005575m.g, Thhalv10005583m.g, Thhalv10005657m.g, Thhalv10005660m.g, Thhalv10005666m.g,
Thhalv10005706m.g, Thhalv10005711m.g, Thhalv10006077m.g, Thhalv10006242m.g, Thhalv10006380m.g, Thhalv10006827m.g, Thhalv10006882m.g, Thhalv10006897m.g, Thhalv10006933m.g, Thhalv10006950m.g, Thhalv10007103m.g, Thhalv10007221m.g, Thhalv10007237m.g, Thhalv10007265m.g, Thhalv10007930m.g, Thhalv10007945m.g, Thhalv10007957m.g, Thhalv10007964m.g, Thhalv10008362m.g, Thhalv10008490m.g, Thhalv10008511m.g, Thhalv10008542m.g, Thhalv10009235m.g, Thhalv10009316m.g, Thhalv10009318m.g,
Thhalv10009320m.g, Thhalv10009350m.g, Thhalv10009363m.g, Thhalv10009409m.g, Thhalv10009425m.g, Thhalv10009541m.g, Thhalv10009583m.g, Thhalv10009588m.g, Thhalv10009589m.g, Thhalv10009617m.g, Thhalv10009633m.g, Thhalv10009707m.g, Thhalv10009829m.g, Thhalv10009864m.g, Thhalv10009929m.g, Thhalv10010008m.g, Thhalv10010069m.g, Thhalv10010110m.g, Thhalv10010176m.g, Thhalv10010248m.g, Thhalv10010358m.g, Thhalv10010473m.g, Thhalv10010541m.g, Thhalv10010672m.g, Thhalv10010701m.g,
Thhalv10010752m.g, Thhalv10010820m.g, Thhalv10010934m.g, Thhalv10010968m.g, Thhalv10011016m.g, Thhalv10011073m.g, Thhalv10011123m.g, Thhalv10011126m.g, Thhalv10011246m.g, Thhalv10011969m.g, Thhalv10011988m.g, Thhalv10012016m.g, Thhalv10012031m.g, Thhalv10012161m.g, Thhalv10012173m.g, Thhalv10012205m.g, Thhalv10012272m.g, Thhalv10012287m.g, Thhalv10012296m.g, Thhalv10012320m.g, Thhalv10012352m.g, Thhalv10012356m.g, Thhalv10012359m.g, Thhalv10012376m.g, Thhalv10012387m.g,
Thhalv10012523m.g, Thhalv10012899m.g, Thhalv10012955m.g, Thhalv10013187m.g, Thhalv10013288m.g, Thhalv10013299m.g, Thhalv10014051m.g, Thhalv10014406m.g, Thhalv10014435m.g, Thhalv10014539m.g, Thhalv10014584m.g, Thhalv10015027m.g, Thhalv10015086m.g, Thhalv10015247m.g, Thhalv10015256m.g, Thhalv10015435m.g, Thhalv10015444m.g, Thhalv10015473m.g, Thhalv10015529m.g, Thhalv10015574m.g, Thhalv10015637m.g, Thhalv10015638m.g, Thhalv10015695m.g, Thhalv10015729m.g, Thhalv10015861m.g,
Thhalv10015868m.g, Thhalv10016037m.g, Thhalv10016222m.g, Thhalv10016224m.g, Thhalv10016300m.g, Thhalv10016337m.g, Thhalv10016363m.g, Thhalv10016376m.g, Thhalv10016402m.g, Thhalv10016593m.g, Thhalv10017282m.g, Thhalv10017418m.g, Thhalv10017454m.g, Thhalv10017523m.g, Thhalv10017577m.g, Thhalv10017618m.g, Thhalv10017673m.g, Thhalv10017689m.g, Thhalv10017706m.g, Thhalv10017783m.g, Thhalv10017878m.g, Thhalv10017966m.g, Thhalv10018042m.g, Thhalv10018047m.g, Thhalv10018285m.g,
Thhalv10018500m.g, Thhalv10018520m.g, Thhalv10018532m.g, Thhalv10018579m.g, Thhalv10018691m.g, Thhalv10018738m.g, Thhalv10018996m.g, Thhalv10019133m.g, Thhalv10019231m.g, Thhalv10019282m.g, Thhalv10019307m.g, Thhalv10019640m.g, Thhalv10019670m.g, Thhalv10019726m.g, Thhalv10019867m.g, Thhalv10020294m.g, Thhalv10020409m.g, Thhalv10020532m.g, Thhalv10020693m.g, Thhalv10020724m.g, Thhalv10020933m.g, Thhalv10021095m.g, Thhalv10021097m.g, Thhalv10021099m.g, Thhalv10021143m.g,
Thhalv10021203m.g, Thhalv10021249m.g, Thhalv10021293m.g, Thhalv10021535m.g, Thhalv10021678m.g, Thhalv10021928m.g, Thhalv10021943m.g, Thhalv10022010m.g, Thhalv10022173m.g, Thhalv10022297m.g, Thhalv10022335m.g, Thhalv10022380m.g, Thhalv10022572m.g, Thhalv10022749m.g, Thhalv10022773m.g, Thhalv10022789m.g, Thhalv10023007m.g, Thhalv10023008m.g, Thhalv10023017m.g, Thhalv10023093m.g, Thhalv10023104m.g, Thhalv10023162m.g, Thhalv10023213m.g, Thhalv10023255m.g, Thhalv10023414m.g,
Thhalv10023452m.g, Thhalv10023794m.g, Thhalv10024058m.g, Thhalv10024065m.g, Thhalv10024078m.g, Thhalv10024152m.g, Thhalv10024603m.g, Thhalv10024643m.g, Thhalv10024937m.g, Thhalv10024964m.g, Thhalv10025678m.g, Thhalv10025785m.g, Thhalv10026004m.g, Thhalv10026232m.g, Thhalv10026244m.g, Thhalv10026455m.g, Thhalv10026855m.g, Thhalv10026862m.g, Thhalv10026875m.g, Thhalv10026918m.g, Thhalv10026977m.g, Thhalv10027047m.g, Thhalv10027068m.g, Thhalv10027244m.g, Thhalv10027261m.g,
Thhalv10027445m.g, Thhalv10027597m.g, Thhalv10027696m.g, Thhalv10027722m.g, Thhalv10027915m.g, Thhalv10028027m.g, Thhalv10028065m.g, Thhalv10028087m.g, Thhalv10028203m.g, Thhalv10028297m.g, Thhalv10028317m.g, Thhalv10028721m.g, Thhalv10028726m.g, Thhalv10028856m.g, Thhalv10028895m.g, Thhalv10028928m.g, Thhalv10028952m.g, Thhalv10029229m.g, Thhalv10029252m.g, Thhalv10029280m.g, Thhalv10029292m.g, Thhalv10029305m.g, Thhalv10029479m.g, Thhalv10029484m.g
